Molybdopterin biosynthesis in Vreelandella nigrificans

Class: Cofactor biosynthesis. Proteins placed by automatic annotation (unreviewed entries).

Member: molybdopterin synthase (EC 2.8.1.12). Genes: CPA45_14730 (A0A2A4HL96)
  2 [molybdopterin-synthase sulfur-carrier protein]-C-terminal-Gly-aminoethanethioate + cyclic pyranopterin phosphate + H2O = molybdopterin + 2 [molybdopterin-synthase sulfur-carrier protein]-C-terminal Gly-Gly + 2 H(+) [RHEA:26333]
Member: molybdopterin molybdotransferase (EC 2.10.1.1). Genes: CPA45_09485 (A0A2A4HKR1), CPA45_09785 (A0A2A4HNQ0), CPA45_09420 (A0A2A4HNZ7)
  adenylyl-molybdopterin + molybdate = Mo-molybdopterin + AMP + H(+) [RHEA:35047]
Member: GTP 3',8-cyclase (EC 4.1.99.22). Genes: moaA (CPA45_09490, A0A2A4HNK2), moaA (CPA45_09775, A0A2A4HNN1)
  GTP + AH2 + S-adenosyl-L-methionine = (8S)-3',8-cyclo-7,8-dihydroguanosine 5'-triphosphate + 5'-deoxyadenosine + L-methionine + A + H(+) [RHEA:49576]
Member: cyclic pyranopterin monophosphate synthase (EC 4.6.1.17). Genes: moaC (CPA45_14735, A0A2A4HIZ1)
  (8S)-3',8-cyclo-7,8-dihydroguanosine 5'-triphosphate = cyclic pyranopterin phosphate + diphosphate [RHEA:49580]
Other members. Genes: moaB (CPA45_09425, A0A2A4HMF0), moaB (CPA45_09790, A0A2A4HMM6)
